Fatty acid biosynthesis - Mycobacterium liflandii
KEGG pathway mli00061
Organism: Mycobacterium liflandii (Prokaryotes > Bacteria > Actinomycetota > Mycobacterium)
The steps and any description are KEGG's general ones. This genome's genes are matched to them by orthology.
Class: Metabolism > Lipid metabolism

[Fatty acid biosynthesis, elongation (module M00083, complete in this genome)]
(1) Acetyl-[acyl-carrier protein] + Malonyl-[acyl-carrier protein] => Acetoacetyl-[acp]. Acetyl-[acyl-carrier protein] + Malonyl-[acyl-carrier protein] <=> Acetoacetyl-[acp] + CO2 + Acyl-carrier protein (R04355, EC 2.3.1.-). Catalysed by fatty acid synthase, bacteria type: fas (MULP_04134).
(2) Acetoacetyl-[acp] <=> (3R)-3-Hydroxybutanoyl-[acyl-carrier protein]. (3R)-3-Hydroxybutanoyl-[acyl-carrier protein] + NADP+ <=> Acetoacetyl-[acp] + NADPH + H+ (R04533, EC 1.1.1.100, 2.3.1.-). Catalysed by 3-oxoacyl-[acyl-carrier protein] reductase: fabG4 (MULP_00504), MULP_01700, MULP_02370, MULP_04198, MULP_04984, MULP_05306, MULP_05580; fatty acid synthase, bacteria type: fas.
(3) (3R)-3-Hydroxybutanoyl-[acyl-carrier protein] <=> But-2-enoyl-[acyl-carrier protein]. (3R)-3-Hydroxybutanoyl-[acyl-carrier protein] <=> But-2-enoyl-[acyl-carrier protein] + H2O (R04428, EC 2.3.1.-). Catalysed by fatty acid synthase, bacteria type: fas.
(4) But-2-enoyl-[acyl-carrier protein] <=> Butyryl-[acp]. Butyryl-[acp] + NAD+ <=> But-2-enoyl-[acyl-carrier protein] + NADH + H+ (R04429, EC 2.3.1.-). Catalysed by fatty acid synthase, bacteria type: fas.
(5) Butyryl-[acp] + Malonyl-[acyl-carrier protein] => 3-Oxohexanoyl-[acp]. Butyryl-[acp] + Malonyl-[acyl-carrier protein] <=> 3-Oxohexanoyl-[acp] + CO2 + Acyl-carrier protein (R04952, EC 2.3.1.-). Catalysed by fatty acid synthase, bacteria type: fas.
(6) 3-Oxohexanoyl-[acp] <=> (3R)-3-Hydroxyhexanoyl-[acyl-carrier protein]. (3R)-3-Hydroxyhexanoyl-[acyl-carrier protein] + NADP+ <=> 3-Oxohexanoyl-[acp] + NADPH + H+ (R04953, EC 1.1.1.100, 2.3.1.-). Catalysed by 3-oxoacyl-[acyl-carrier protein] reductase: fabG4, MULP_01700, MULP_02370, MULP_04198, MULP_04984, MULP_05306, MULP_05580; fatty acid synthase, bacteria type: fas.
(7) (3R)-3-Hydroxyhexanoyl-[acyl-carrier protein] <=> trans-Hex-2-enoyl-[acp]. (3R)-3-Hydroxyhexanoyl-[acyl-carrier protein] <=> trans-Hex-2-enoyl-[acp] + H2O (R04954, EC 2.3.1.-). Catalysed by fatty acid synthase, bacteria type: fas.
(8) trans-Hex-2-enoyl-[acp] <=> Hexanoyl-[acp]. Hexanoyl-[acp] + NAD+ <=> trans-Hex-2-enoyl-[acp] + NADH + H+ (R04955, EC 2.3.1.-). Catalysed by fatty acid synthase, bacteria type: fas.
(9) Hexanoyl-[acp] + Malonyl-[acyl-carrier protein] => 3-Oxooctanoyl-[acp]. Hexanoyl-[acp] + Malonyl-[acyl-carrier protein] <=> 3-Oxooctanoyl-[acp] + CO2 + Acyl-carrier protein (R04957, EC 2.3.1.-). Catalysed by fatty acid synthase, bacteria type: fas.
(10) 3-Oxooctanoyl-[acp] <=> (3R)-3-Hydroxyoctanoyl-[acyl-carrier protein]. (3R)-3-Hydroxyoctanoyl-[acyl-carrier protein] + NADP+ <=> 3-Oxooctanoyl-[acp] + NADPH + H+ (R04536, EC 1.1.1.100, 2.3.1.-). Catalysed by 3-oxoacyl-[acyl-carrier protein] reductase: fabG4, MULP_01700, MULP_02370, MULP_04198, MULP_04984, MULP_05306, MULP_05580; fatty acid synthase, bacteria type: fas.
(11) (3R)-3-Hydroxyoctanoyl-[acyl-carrier protein] <=> trans-Oct-2-enoyl-[acp]. (3R)-3-Hydroxyoctanoyl-[acyl-carrier protein] <=> trans-Oct-2-enoyl-[acp] + H2O (R04537, EC 2.3.1.-). Catalysed by fatty acid synthase, bacteria type: fas.
(12) trans-Oct-2-enoyl-[acp] <=> Octanoyl-[acp]. Octanoyl-[acp] + NAD+ <=> trans-Oct-2-enoyl-[acp] + NADH + H+ (R04958, EC 2.3.1.-). Catalysed by fatty acid synthase, bacteria type: fas.
(13) Octanoyl-[acp] + Malonyl-[acyl-carrier protein] => 3-Oxodecanoyl-[acp]. Octanoyl-[acp] + Malonyl-[acyl-carrier protein] <=> 3-Oxodecanoyl-[acp] + CO2 + Acyl-carrier protein (R04960, EC 2.3.1.-). Catalysed by fatty acid synthase, bacteria type: fas.
(14) 3-Oxodecanoyl-[acp] <=> (3R)-3-Hydroxydecanoyl-[acyl-carrier protein]. (3R)-3-Hydroxydecanoyl-[acyl-carrier protein] + NADP+ <=> 3-Oxodecanoyl-[acp] + NADPH (R04534, EC 1.1.1.100, 2.3.1.-). Catalysed by 3-oxoacyl-[acyl-carrier protein] reductase: fabG4, MULP_01700, MULP_02370, MULP_04198, MULP_04984, MULP_05306, MULP_05580; fatty acid synthase, bacteria type: fas.
(15) (3R)-3-Hydroxydecanoyl-[acyl-carrier protein] <=> trans-Dec-2-enoyl-[acp]. (3R)-3-Hydroxydecanoyl-[acyl-carrier protein] <=> trans-Dec-2-enoyl-[acp] + H2O (R04535, EC 2.3.1.-). Catalysed by fatty acid synthase, bacteria type: fas.
(16) trans-Dec-2-enoyl-[acp] <=> Decanoyl-[acp]. Decanoyl-[acp] + NAD+ <=> trans-Dec-2-enoyl-[acp] + NADH + H+ (R04961, EC 2.3.1.-). Catalysed by fatty acid synthase, bacteria type: fas.
(17) Decanoyl-[acp] + Malonyl-[acyl-carrier protein] => 3-Oxododecanoyl-[acp]. Decanoyl-[acp] + Malonyl-[acyl-carrier protein] <=> 3-Oxododecanoyl-[acp] + CO2 + Acyl-carrier protein (R04963, EC 2.3.1.-). Catalysed by fatty acid synthase, bacteria type: fas.
(18) 3-Oxododecanoyl-[acp] <=> (3R)-3-Hydroxydodecanoyl-[acyl-carrier protein]. (3R)-3-Hydroxydodecanoyl-[acyl-carrier protein] + NADP+ <=> 3-Oxododecanoyl-[acp] + NADPH + H+ (R04964, EC 1.1.1.100, 2.3.1.-). Catalysed by 3-oxoacyl-[acyl-carrier protein] reductase: fabG4, MULP_01700, MULP_02370, MULP_04198, MULP_04984, MULP_05306, MULP_05580; fatty acid synthase, bacteria type: fas.
(19) (3R)-3-Hydroxydodecanoyl-[acyl-carrier protein] <=> trans-Dodec-2-enoyl-[acp]. (3R)-3-Hydroxydodecanoyl-[acyl-carrier protein] <=> trans-Dodec-2-enoyl-[acp] + H2O (R04965, EC 2.3.1.-). Catalysed by fatty acid synthase, bacteria type: fas.
(20) trans-Dodec-2-enoyl-[acp] <=> Dodecanoyl-[acyl-carrier protein]. Dodecanoyl-[acyl-carrier protein] + NAD+ <=> trans-Dodec-2-enoyl-[acp] + NADH + H+ (R04724, EC 2.3.1.-). Catalysed by fatty acid synthase, bacteria type: fas.
(21) Dodecanoyl-[acyl-carrier protein] + Malonyl-[acyl-carrier protein] => 3-Oxotetradecanoyl-[acp]. Dodecanoyl-[acyl-carrier protein] + Malonyl-[acyl-carrier protein] <=> 3-Oxotetradecanoyl-[acp] + CO2 + Acyl-carrier protein (R04726, EC 2.3.1.-). Catalysed by fatty acid synthase, bacteria type: fas.
(22) 3-Oxotetradecanoyl-[acp] <=> (3R)-3-Hydroxytetradecanoyl-[acyl-carrier protein]. (3R)-3-Hydroxytetradecanoyl-[acyl-carrier protein] + NADP+ <=> 3-Oxotetradecanoyl-[acp] + NADPH + H+ (R04566, EC 1.1.1.100, 2.3.1.-). Catalysed by 3-oxoacyl-[acyl-carrier protein] reductase: fabG4, MULP_01700, MULP_02370, MULP_04198, MULP_04984, MULP_05306, MULP_05580; fatty acid synthase, bacteria type: fas.
(23) (3R)-3-Hydroxytetradecanoyl-[acyl-carrier protein] <=> trans-Tetradec-2-enoyl-[acp]. (3R)-3-Hydroxytetradecanoyl-[acyl-carrier protein] <=> trans-Tetradec-2-enoyl-[acp] + H2O (R04568, EC 2.3.1.-). Catalysed by fatty acid synthase, bacteria type: fas.
(24) trans-Tetradec-2-enoyl-[acp] <=> Tetradecanoyl-[acp]. Tetradecanoyl-[acp] + NAD+ <=> trans-Tetradec-2-enoyl-[acp] + NADH + H+ (R04966, EC 2.3.1.-). Catalysed by fatty acid synthase, bacteria type: fas.
(25) Tetradecanoyl-[acp] + Malonyl-[acyl-carrier protein] => 3-Oxohexadecanoyl-[acp]. Tetradecanoyl-[acp] + Malonyl-[acyl-carrier protein] <=> 3-Oxohexadecanoyl-[acp] + CO2 + Acyl-carrier protein (R04968, EC 2.3.1.-). Catalysed by fatty acid synthase, bacteria type: fas.
(26) 3-Oxohexadecanoyl-[acp] <=> (3R)-3-Hydroxypalmitoyl-[acyl-carrier protein]. (3R)-3-Hydroxypalmitoyl-[acyl-carrier protein] + NADP+ <=> 3-Oxohexadecanoyl-[acp] + NADPH + H+ (R04543, EC 1.1.1.100, 2.3.1.-). Catalysed by 3-oxoacyl-[acyl-carrier protein] reductase: fabG4, MULP_01700, MULP_02370, MULP_04198, MULP_04984, MULP_05306, MULP_05580; fatty acid synthase, bacteria type: fas.
(27) (3R)-3-Hydroxypalmitoyl-[acyl-carrier protein] <=> trans-Hexadec-2-enoyl-[acp]. (3R)-3-Hydroxypalmitoyl-[acyl-carrier protein] <=> trans-Hexadec-2-enoyl-[acp] + H2O (R04544, EC 2.3.1.-). Catalysed by fatty acid synthase, bacteria type: fas.
(28) trans-Hexadec-2-enoyl-[acp] <=> Hexadecanoyl-[acp]. Hexadecanoyl-[acp] + NAD+ <=> trans-Hexadec-2-enoyl-[acp] + NADH + H+ (R04969, EC 2.3.1.-). Catalysed by fatty acid synthase, bacteria type: fas.

[Fatty acid biosynthesis, initiation (module M00082, complete in this genome)]
(1) Acetyl-CoA <=> Malonyl-CoA. ATP + Acetyl-CoA + HCO3- <=> ADP + Orthophosphate + Malonyl-CoA (R00742, EC 6.4.1.2). Catalysed by acetyl-CoA/propionyl-CoA/long-chain acyl-CoA carboxylase, biotin carboxylase, biotin carboxyl carrier protein: accA3 (MULP_01411); acetyl-CoA/propionyl-CoA carboxylase carboxyl transferase subunit: accD6 (MULP_03601).
(2) Malonyl-CoA => Malonyl-[acyl-carrier protein]. Malonyl-CoA + Acyl-carrier protein <=> CoA + Malonyl-[acyl-carrier protein] (R01626, EC 2.3.1.39, 2.3.1.-). Catalysed by [acyl-carrier-protein] S-malonyltransferase: fabD2 (MULP_01105), fabD (MULP_03597); fatty acid synthase, bacteria type: fas.
(3) From the substrate of step 1: Acetyl-CoA => Acetyl-[acyl-carrier protein]. Acetyl-CoA + Acyl-carrier protein <=> CoA + Acetyl-[acyl-carrier protein] (R01624, EC 2.3.1.-). Catalysed by fatty acid synthase, bacteria type: fas.
(4) Acetyl-[acyl-carrier protein] + Malonyl-[acyl-carrier protein] => Acetoacetyl-[acp]. Reaction R04355 (fas), as in step 1 of module M00083.
  Alternative to steps 3-4: Acetyl-CoA + Malonyl-[acyl-carrier protein] => Acetoacetyl-[acp]. Acetyl-CoA + Malonyl-[acyl-carrier protein] <=> Acetoacetyl-[acp] + CoA + CO2 (R10707, EC 2.3.1.180). Catalysed by 3-oxoacyl-[acyl-carrier-protein] synthase III: MULP_03723, MULP_03724, MULP_070.

[Further reactions]
  Hexadecanoic acid => Palmitoyl-CoA. ATP + Hexadecanoic acid + CoA <=> AMP + Palmitoyl-CoA + Diphosphate (R01280, EC 6.2.1.3). Catalysed by long-chain-fatty-acid---CoA ligase: MULP_01750, fadD11_1 (MULP_03082), fadD15 (MULP_03460), MULP_04189, MULP_05023, fadD15_1 (MULP_05592); long-chain-fatty-acid---CoA ligase: fadD13 (MULP_02328).
  3-Oxoacyl-[acyl-carrier protein] <=> (3R)-3-Hydroxyacyl-[acyl-carrier protein]. (3R)-3-Hydroxyacyl-[acyl-carrier protein] + NADP+ <=> 3-Oxoacyl-[acyl-carrier protein] + NADPH + H+ (R02767, EC 1.1.1.100). Catalysed by 3-oxoacyl-[acyl-carrier protein] reductase: fabG4, MULP_01700, MULP_02370, MULP_04198, MULP_04984, MULP_05306, MULP_05580.
  Hexadecanoyl-[acp] + Malonyl-[acyl-carrier protein] => 3-Oxostearoyl-[acp]. Hexadecanoyl-[acp] + Malonyl-[acyl-carrier protein] <=> 3-Oxostearoyl-[acp] + Acyl-carrier protein + CO2 (R07762, EC 2.3.1.-). Catalysed by fatty acid synthase, bacteria type: fas.
  3-Oxostearoyl-[acp] <=> (3R)-3-Hydroxyoctadecanoyl-[acyl-carrier protein]. 3-Oxostearoyl-[acp] + NADPH + H+ <=> (3R)-3-Hydroxyoctadecanoyl-[acyl-carrier protein] + NADP+ (R07763, EC 1.1.1.100, 2.3.1.-). Catalysed by 3-oxoacyl-[acyl-carrier protein] reductase: fabG4, MULP_01700, MULP_02370, MULP_04198, MULP_04984, MULP_05306, MULP_05580; fatty acid synthase, bacteria type: fas.
  (3R)-3-Hydroxyoctadecanoyl-[acyl-carrier protein] <=> (2E)-Octadecenoyl-[acp]. (3R)-3-Hydroxyoctadecanoyl-[acyl-carrier protein] <=> (2E)-Octadecenoyl-[acp] + H2O (R07764, EC 2.3.1.-). Catalysed by fatty acid synthase, bacteria type: fas.
  (2E)-Octadecenoyl-[acp] <=> Octadecanoyl-[acyl-carrier protein]. (2E)-Octadecenoyl-[acp] + NADH + H+ <=> Octadecanoyl-[acyl-carrier protein] + NAD+ (R07765, EC 2.3.1.-). Catalysed by fatty acid synthase, bacteria type: fas.
  Octadecanoyl-[acyl-carrier protein] => Oleoyl-[acyl-carrier protein]. Octadecanoyl-[acyl-carrier protein] + 2 Reduced ferredoxin + Oxygen + 2 H+ <=> Oleoyl-[acyl-carrier protein] + 2 Oxidized ferredoxin + 2 H2O (R03370, EC 1.14.19.2). Catalysed by acyl-[acyl-carrier protein] desaturase: desA1_1 (MULP_03954), desA1 (MULP_05089); acyl-[acyl-carrier protein] desaturase: desA2 (MULP_03579), desA2_1 (MULP_04589).
  Hexadecanoyl-[acp] => Hexadecenoyl-[acyl-carrier protein]. Hexadecanoyl-[acp] + 2 Reduced ferredoxin + Oxygen + 2 H+ <=> Hexadecenoyl-[acyl-carrier protein] + 2 Oxidized ferredoxin + 2 H2O (R08161, EC 1.14.19.2). Catalysed by acyl-[acyl-carrier protein] desaturase: desA1_1, desA1; acyl-[acyl-carrier protein] desaturase: desA2, desA2_1.
  Hexadecanoyl-[acp] => Palmitoyl-CoA. Hexadecanoyl-[acp] + CoA <=> Palmitoyl-CoA + Acyl-carrier protein (R10700, EC 2.3.1.-). Catalysed by fatty acid synthase, bacteria type: fas.
  Long-chain fatty acid => Long-chain acyl-CoA. ATP + Long-chain fatty acid + CoA <=> AMP + Diphosphate + Long-chain acyl-CoA (R00390, EC 6.2.1.3). Catalysed by long-chain-fatty-acid---CoA ligase: MULP_01750, fadD11_1, fadD15, MULP_04189, MULP_05023, fadD15_1; long-chain-fatty-acid---CoA ligase: fadD13.
  Malonyl-CoA + Acetyl-CoA => Long-chain acyl-CoA. Acetyl-CoA + n Malonyl-CoA + n NADPH + n NADH + 2n H+ <=> Long-chain acyl-CoA + n CoA + n CO2 + n NADP+ + n NAD+ + n H2O (R12328, EC 2.3.1.-). Catalysed by fatty acid synthase, bacteria type: fas.

[Modules complete in this genome]
  beta-Oxidation, acyl-CoA synthesis (M00086)
  Fatty acid biosynthesis, initiation (M00082)
  Fatty acid biosynthesis, elongation (M00083)
